Organism: Rothia dentocariosa. Proteins placed by automatic annotation (unreviewed entries).

Member: pyridoxal 5'-phosphate synthase (glutamine hydrolyzing) (EC 4.3.3.6). Genes: pdxS (CRM92_07650, A0A269YHK0)
  aldehydo-D-ribose 5-phosphate + D-glyceraldehyde 3-phosphate + L-glutamine = pyridoxal 5'-phosphate + L-glutamate + phosphate + 3 H2O + H(+) [RHEA:31507]
Member: pyridoxal 5'-phosphate synthase (glutamine hydrolyzing) (EC 4.3.3.6); glutaminase (EC 3.5.1.2). Genes: pdxT (CRM92_07645, A0A2A8D509)
  aldehydo-D-ribose 5-phosphate + D-glyceraldehyde 3-phosphate + L-glutamine = pyridoxal 5'-phosphate + L-glutamate + phosphate + 3 H2O + H(+) [RHEA:31507]
  L-glutamine + H2O = L-glutamate + NH4(+) [RHEA:15889]

Pathway: pyridoxal 5'-phosphate biosynthesis (cofactor biosynthesis) in Rothia dentocariosa.
